2838470.7 (emmamglass/ProbioticsAndWomensHealth): Peptidoglycan biosynthesis
Organism: Candidatus Bacteroides intestinigallinarum
8 reactions and 10 genes.
The model file names no subsystems; reactions are grouped by the subsystem or pathway that their identifiers have in BiGG, VMH, KEGG or MetaCyc, so a group may be only a fragment of its pathway.
The model names genes by KEGG entries, such as net:Neut_0908. These are probably homologs, not this organism's own genes.

1. Udp-N-Acetylmuramoyl-L-Alanyl-D-Glutamyl-L-Lysine:Alanyl-D-Alanine Ligase (Adp-Forming) (rxn03140_c), EC 6.3.2.10
   UDP-N-acetylmuramoyl-L-alanyl-D-glutamyl-L-lysine + ATP + Ala-Ala ⇌ UDP-N-acetylmuramoyl-L-alanyl-D-glutamyl-L-lysyl-D-alanyl-D-alanine + ADP + Phosphate + H+  (cytosol)
   Genes: net:Neut_0908 or dsf:UWK_01734 or mmc:Mmcs_4665 or hmo:HM1_1592 or boa:Bovatus_03769

2. Undecaprenyl-diphosphate phosphohydrolase (rxn03901_c), EC 3.6.1.27
   Bactoprenyl diphosphate + H2O → Phosphate + 2 H+ + Undecaprenylphosphate  (cytosol)
   Genes: boa:Bovatus_01912 or boa:Bovatus_03295

3. Udpmurac(Oyl-L-Ala-D-Gamma-Glu-L-Lys-D-Ala-D-Ala):Undecaprenyl-Phosphate Phospho-N-Acetylmuramoyl-Pentapeptide-Transferase (rxn03903_c), EC 2.7.8.13
   UDPMurAc(oyl-L-Ala-D-gamma-Glu-L-Lys-D-Ala-D-Ala) + Undecaprenylphosphate ⇌ MurAc(oyl-L-Ala-D-gamma-Glu-L-Lys-D-Ala-D-Ala)-diphospho- undecaprenol + UMP  (cytosol)
   Genes: boa:Bovatus_03586

4. Udp-N-Acetylmuramoyl-L-Alanyl-Gamma-D-Glutamyl-Meso-2,6-Diaminopimeloyl-D-Alanyl-D-Alanine:Undecaprenyl-Phosphate Phospho-N-Acetylmuramoyl-Pentapeptide-Transferase (rxn03904_c), EC 2.7.8.13
   Undecaprenylphosphate + UDP-N-acetylmuramoyl-L-alanyl-D-glutamyl-6-carboxy-L-lysyl-D-alanyl- D-alanine ⇌ UMP + Undecaprenyl-diphospho-N-acetylmuramoyl-L-alanyl-D-glutamyl-meso-2-6-diaminopimeloyl-D-alanyl-D-alanine  (cytosol)
   Genes: boa:Bovatus_03586

5. Udp-N-Acetyl-D-Glucosamine:Undecaprenyl-Diphospho-N-Acetylmuramoyl-L-Alanyl-Gamma-D-Glutamyl-Meso-2,6-Diaminopimeloyl-D-Alanyl-D-Alanine 4-Beta-N-Acetylglucosaminlytransferase (rxn03408_c), EC 2.4.1.227
   Undecaprenyl-diphospho-N-acetylmuramoyl-L-alanyl-D-glutamyl-meso-2-6-diaminopimeloyl-D-alanyl-D-alanine + UDP-N-acetylglucosamine ⇌ Undecaprenyl-diphospho-N-acetylmuramoyl--N-acetylglucosamine-L-ala-D-glu-meso-2-6-diaminopimeloyl-D-ala-D-ala + UDP  (cytosol)
   Genes: boa:Bovatus_03583 or lxy:O159_16300

6. Udp-N-Acetyl-D-Glucosamine:N-Acetyl-Alpha-D-Muramyl(Oyl-L-Ala-Gamma-D-Glu-L-Lys-D-Ala-D-Ala)-Diphosphoundecaprenol 4-Beta-N-Acetylglucosaminlytransferase (rxn03933_c), EC 2.4.1.227
   MurAc(oyl-L-Ala-D-gamma-Glu-L-Lys-D-Ala-D-Ala)-diphospho- undecaprenol + UDP-N-acetylglucosamine ⇌ Undecaprenyl-diphospho-N-acetylmuramoyl-(N-acetylglucosamine)-L-alanyl-gamma-D-glutamyl-L-lysyl-D-alanyl-D-alanine + UDP  (cytosol)
   Genes: boa:Bovatus_03583 or lxy:O159_16300

7. UDP-N-acetylmuramoyl-L-alanyl-D-glutamate:L-lysine ligase (rxn02010_c), EC 6.3.2.7
   ATP + L-Lysine + UDP-N-acetylmuramoyl-L-alanyl-D-glutamate → UDP-N-acetylmuramoyl-L-alanyl-gamma-D-glutamyl-L-lysine + ADP + Phosphate + H+  (cytosol)

8. UDP-N-acetylmuramoyl-L-alanyl-D-glutamyl-L-lysine:alanyl-D-alanine (rxn03141_c), EC 6.3.2.10
   UDP-N-acetylmuramoyl-L-alanyl-gamma-D-glutamyl-L-lysine + ATP + Ala-Ala → UDPMurAc(oyl-L-Ala-D-gamma-Glu-L-Lys-D-Ala-D-Ala) + ADP + Phosphate + H+  (cytosol)